Organism: Panicum hallii
Source: MapMan bin assignment (PLAZA 5.0)

Genes assigned to this bin (1):
- Pahal.5G328100

MapMan bin: Solute transport > channels > mechanosensitive ion channel (Piezo)
Identifier: 24.3.17
Parent bin: Solute transport > channels
